Organism: Musa acuminata
Source: MapMan bin assignment (PLAZA 5.0) (part 2 of 2)

Transcriptional regulation, continued:
Ma06_g03140, Ma05_g20370, Ma07_g05680, Ma10_g02360, Ma03_g25040, Ma04_g24790, Ma06_g05680, Ma04_g20480, Ma04_g17170, Ma06_g23500, Ma01_g10930, Ma11_g02010, Ma03_g05350, Ma06_g20770, Ma04_g07150, Ma05_g05080, Ma04_g20370, Ma08_g25020, Ma10_g14520, Ma08_g07790, Ma08_g31560, Ma06_g19570, Ma05_g18920, Ma08_g25860, Ma05_g24670,
Ma02_g01220, Ma09_g16530, Ma10_g10500, Ma09_g11160, Ma06_g30630, Ma10_g02310, Ma03_g00290, Ma09_g28740, Ma03_g06240, Ma04_g26000, Ma06_g04400, Ma09_g17430, Ma02_g12030, Ma09_g28140, Ma02_g12890, Ma08_g26990, Ma05_g24220, Ma01_g12700, Ma03_g25430, Ma06_g01030, Ma03_g04940, Ma01_g17260, Ma08_g05370, Ma10_g07190, Ma04_g03690,
Ma07_g01660, Ma10_g23200, Ma08_g10950, Ma07_g20830, Ma07_g27360, Ma02_g07030, Ma01_g16110, Ma04_g06770, Ma03_g17030, Ma11_g11210, Ma11_g03090, Ma01_g02850, Ma03_g24870, Ma10_g17810, Ma11_g15740, Ma08_g11340, Ma05_g02370, Ma06_g06660, Ma01_g11240, Ma04_g34350, Ma04_g12340, Ma06_g02630, Ma06_g02700, Ma03_g03100, Ma07_g12240,
Ma02_g24910, Ma03_g10770, Ma09_g13810, Ma06_g38130, Ma04_g03790, Ma05_g03160, Ma11_g02670, Ma04_g20120, Ma04_g02700, Ma04_g17390, Ma08_g21160, Ma06_g38370, Ma05_g15250, Ma04_g23430, Ma03_g12050, Ma05_g30940, Ma11_g14160, Ma06_g25860, Ma02_g24980, Ma03_g32110, Ma04_g00510, Ma03_g24610, Ma05_g27140, Ma08_g28300, Ma06_g02820,
Ma09_g27730, Ma09_g14550, Ma08_g27530, Ma03_g10840, Ma04_g29470, Ma03_g07280, Ma07_g13620, Ma05_g23480, Ma10_g17490, Ma11_g07820, Ma02_g15490, Ma11_g24180, Ma08_g12510, Ma06_g25290, Ma03_g22240, Ma10_g28600, Ma03_g00380, Ma04_g04510, Ma08_g13070, Ma10_g30740, Ma04_g31440, Ma05_g06360, Ma09_g17640, Ma03_g23820, Ma11_g19320,
Ma03_g16090, Ma02_g16960, Ma06_g16350, Ma03_g19300, Ma09_g01560, Ma06_g17980, Ma10_g22890, Ma10_g10030, Ma06_g35620, Ma08_g01600, Ma05_g18190, Ma04_g07320, Ma09_g16170, Ma10_g00720, Ma06_g11380, Ma04_g35580, Ma04_g33550, Ma09_g17270, Ma08_g01470, Ma08_g11940, Ma03_g15620, Ma08_g25740, Ma10_g02210, Ma11_g16250, Ma06_g01730,
Ma02_g18200, Ma08_g31100, Ma11_g05080, Ma04_g14060, Ma06_g28990, Ma07_g22890, Ma07_g00410, Ma05_g25980, Ma05_g00910, Ma08_g10530, Ma07_g27070, Ma02_g04790, Ma04_g07970, Ma03_g19760, Ma07_g23280, Ma03_g31890, Ma08_g09520, Ma10_g16640, Ma09_g04930, Ma09_g08920, Ma10_g13660, Ma05_g14510, Ma10_g18620, Ma11_g13250, Ma03_g29070,
Ma02_g17470, Ma02_g09780, Ma08_g19250, Ma02_g17400, Ma03_g32300, Ma07_g02750, Ma04_g27240, Ma02_g24740, Ma10_g26090, Ma07_g13590, Ma01_g22240, Ma09_g14960, Ma11_g10510, Ma02_g09690, Ma05_g14540, Ma09_g13390, Ma09_g15940, Ma01_g19720, Ma06_g25140, Ma06_g09400, Ma01_g17450, Ma11_g20400, Ma10_g10600, Ma07_g27100, Ma07_g14710,
Ma09_g19190, Ma01_g08760, Ma11_g14850, Ma10_g30030, Ma04_g13670, Ma02_g07380, Ma08_g15960, Ma05_g25050, Ma09_g13230, Ma06_g18820, Ma10_g25500, Ma10_g11180, Ma06_g14940, Ma05_g23760, Ma04_g09890, Ma05_g09420, Ma11_g19440, Ma04_g24160, Ma11_g19220, Ma11_g01530, Ma00_g03210, Ma03_g26490, Ma03_g32910, Ma08_g17560, Ma03_g11590,
Ma11_g10260, Ma07_g04690, Ma10_g30400, Ma02_g21230, Ma02_g00290, Ma08_g11520, Ma06_g21430, Ma04_g19500, Ma07_g02340, Ma02_g22940, Ma07_g00270, Ma02_g10180, Ma09_g23790, Ma06_g38110, Ma06_g23540, Ma06_g02790, Ma10_g11970, Ma02_g13720, Ma08_g29050, Ma08_g24050, Ma10_g05620, Ma09_g19660, Ma08_g19350, Ma02_g22140, Ma08_g20960,
Ma04_g35620, Ma02_g08030, Ma09_g05610, Ma07_g23670, Ma07_g14830, Ma08_g31220, Ma11_g04880, Ma00_g05020, Ma04_g36510, Ma07_g11370, Ma11_g05230, Ma09_g00330, Ma03_g00080, Ma03_g20070, Ma03_g14050, Ma05_g06330, Ma02_g07060, Ma04_g14910, Ma07_g23510, Ma08_g34040, Ma08_g04410, Ma08_g05210, Ma07_g06770, Ma07_g14930, Ma05_g27660,
Ma02_g16490, Ma10_g11100, Ma07_g08470, Ma10_g29660, Ma11_g08720, Ma03_g17430, Ma04_g27370, Ma04_g32490, Ma02_g13710, Ma04_g31470, Ma04_g26660, Ma06_g06950, Ma04_g24290, Ma03_g16370, Ma09_g17200, Ma03_g19630, Ma03_g08090, Ma03_g25730, Ma08_g17380, Ma02_g13430, Ma07_g02510, Ma11_g09960, Ma07_g08350, Ma08_g02430, Ma03_g14530,
Ma06_g19370, Ma02_g10200, Ma05_g21000, Ma08_g22240, Ma07_g13630, Ma10_g10740, Ma03_g00570, Ma04_g23420, Ma02_g15040, Ma08_g23040, Ma01_g12870, Ma11_g19400, Ma07_g26820, Ma01_g18310, Ma01_g03030, Ma07_g09560, Ma04_g39080, Ma01_g21340, Ma06_g36350, Ma11_g17420, Ma07_g08990, Ma10_g18370, Ma09_g04220, Ma11_g01450, Ma11_g17930,
Ma11_g10280, Ma06_g36140, Ma10_g04430, Ma03_g09970, Ma02_g00280, Ma05_g03210, Ma04_g09340, Ma02_g18990, Ma11_g16540, Ma04_g08650, Ma09_g01850, Ma11_g03020, Ma06_g02360, Ma02_g24320, Ma06_g36790, Ma05_g14620, Ma01_g21800, Ma09_g04960, Ma10_g20170, Ma02_g14680, Ma07_g07000, Ma05_g19630, Ma11_g16010, Ma11_g16060, Ma07_g18870,
Ma06_g25560, Ma02_g04980, Ma06_g08750, Ma05_g10530, Ma08_g02400, Ma07_g05970, Ma05_g08300, Ma10_g21420, Ma06_g34430, Ma09_g03040, Ma04_g16480, Ma05_g25630, Ma09_g13900, Ma04_g12470, Ma07_g04550, Ma02_g23750, Ma06_g24590, Ma05_g08870, Ma06_g25790, Ma06_g36050, Ma08_g28790, Ma06_g25670, Ma05_g04740, Ma02_g00240, Ma01_g19670,
Ma07_g10790, Ma02_g20300, Ma06_g32210, Ma06_g04270, Ma02_g13650, Ma03_g06890, Ma09_g13560, Ma10_g13640, Ma04_g04540, Ma01_g20890, Ma00_g02930, Ma11_g07300, Ma02_g13360, Ma03_g00480, Ma05_g20940, Ma09_g30290, Ma06_g19970, Ma04_g26810, Ma08_g21890, Ma06_g10630, Ma06_g01240, Ma04_g05550, Ma10_g04910, Ma04_g18420, Ma05_g20740,
Ma08_g11750, Ma07_g00570, Ma08_g10520, Ma11_g08220, Ma01_g03400, Ma07_g19340, Ma04_g21880, Ma04_g32050, Ma09_g28400, Ma08_g01300, Ma07_g17600, Ma01_g04180, Ma00_g00090, Ma11_g14400, Ma04_g20410, Ma05_g15880, Ma05_g03920, Ma00_g00430, Ma10_g08680, Ma06_g03500, Ma05_g16600, Ma06_g30420, Ma10_g04160, Ma06_g03370, Ma00_g03430,
Ma04_g06720, Ma01_g21360, Ma06_g12110, Ma05_g21580, Ma04_g18530, Ma10_g26280, Ma05_g19030, Ma06_g36260, Ma08_g31490, Ma11_g10690, Ma04_g26920, Ma04_g14560, Ma04_g11330, Ma03_g18410, Ma01_g22250, Ma06_g34820, Ma04_g25180, Ma03_g02360, Ma08_g30360, Ma10_g17600, Ma06_g19670, Ma03_g07260, Ma07_g16880, Ma07_g19720, Ma04_g35350,
Ma01_g14650, Ma10_g17170, Ma05_g31020, Ma11_g13030, Ma07_g07140, Ma06_g38290, Ma08_g08940, Ma10_g27640, Ma06_g00740, Ma08_g16760, Ma02_g18130, Ma02_g15260, Ma07_g00860, Ma04_g11570, Ma08_g24200, Ma06_g04360, Ma11_g07150, Ma06_g20700, Ma09_g14790, Ma05_g30910, Ma09_g24230, Ma01_g03590, Ma07_g24800, Ma07_g27350, Ma02_g14750,
Ma08_g28960, Ma10_g24510, Ma05_g20080, Ma05_g26810, Ma01_g06710, Ma11_g11910, Ma04_g02610, Ma09_g04900, Ma02_g03680, Ma11_g22740, Ma08_g25500, Ma01_g11520, Ma01_g07760, Ma10_g09730, Ma03_g32310, Ma10_g13110, Ma07_g09430, Ma04_g24840, Ma06_g20170, Ma04_g34770, Ma06_g08440, Ma03_g09030, Ma03_g26220, Ma11_g05590, Ma06_g19100,
Ma07_g22420, Ma02_g13090, Ma08_g25290, Ma04_g14020, Ma07_g04160, Ma03_g11630, Ma04_g38040, Ma10_g20890, Ma02_g09180, Ma02_g06450, Ma04_g23100, Ma08_g17810, Ma04_g20160, Ma01_g19840, Ma01_g00530, Ma07_g03020, Ma09_g08990, Ma11_g11640, Ma00_g03750, Ma06_g11180, Ma08_g26960, Ma09_g24410, Ma02_g09320, Ma03_g21200, Ma02_g15290,
Ma04_g33920, Ma07_g19700, Ma03_g23920, Ma10_g21200, Ma04_g22510, Ma02_g24960, Ma10_g26990, Ma07_g01240, Ma02_g17370, Ma05_g04920, Ma06_g01380, Ma05_g28580, Ma01_g01440, Ma01_g15900, Ma04_g01070, Ma05_g20340, Ma10_g01900, Ma06_g31780, Ma06_g26320, Ma09_g21380, Ma01_g08270, Ma02_g24520, Ma05_g16130, Ma08_g29790, Ma03_g26610,
Ma09_g13620, Ma10_g04360, Ma01_g00440, Ma11_g23420, Ma06_g14210, Ma08_g17890, Ma03_g13060, Ma01_g12390, Ma03_g11670, Ma11_g16460, Ma07_g08020, Ma10_g03900, Ma09_g14780, Ma01_g21050, Ma01_g12830, Ma05_g18210, Ma04_g36710, Ma05_g02900, Ma03_g00720, Ma11_g23990, Ma03_g30500, Ma01_g16770, Ma07_g25140, Ma01_g21450, Ma10_g07960,
Ma09_g26460, Ma09_g06370, Ma11_g20140, Ma10_g26540, Ma08_g24450, Ma01_g19200, Ma03_g02200, Ma09_g10360, Ma04_g02770, Ma10_g14350, Ma03_g24910, Ma08_g23210, Ma03_g02510, Ma10_g04720, Ma01_g21780, Ma10_g07780, Ma07_g12340, Ma08_g15300, Ma03_g02220, Ma07_g09530, Ma04_g13260, Ma06_g34370, Ma02_g06190, Ma02_g23120, Ma08_g22080,
Ma04_g39770, Ma06_g33460, Ma03_g23470, Ma07_g24640, Ma01_g20760, Ma10_g20470, Ma08_g10540, Ma07_g00600, Ma05_g13860, Ma04_g30410, Ma09_g22380, Ma03_g18880, Ma07_g01070, Ma01_g20090, Ma07_g18010, Ma04_g38520, Ma04_g13170, Ma06_g12770, Ma04_g06130, Ma01_g00100, Ma07_g25610, Ma04_g23400, Ma04_g32510, Ma03_g21100, Ma04_g28300,
Ma02_g02250, Ma05_g07350, Ma10_g00280, Ma02_g13150, Ma09_g26010, Ma07_g10610, Ma10_g16230, Ma09_g10380, Ma01_g11000, Ma03_g27070, Ma06_g29530, Ma03_g19110, Ma03_g29490, Ma02_g05440, Ma02_g09850, Ma07_g13870, Ma08_g08980, Ma11_g14170, Ma08_g34290, Ma01_g14360, Ma09_g28100, Ma01_g09600, Ma06_g26210, Ma02_g24820, Ma04_g24770,
Ma09_g17490, Ma03_g06610, Ma07_g00670, Ma08_g01610, Ma09_g19970, Ma09_g12630, Ma05_g22330, Ma09_g17230, Ma05_g25970, Ma07_g11720, Ma04_g23510, Ma03_g31020, Ma04_g16790, Ma10_g21000, Ma10_g22160, Ma04_g17020, Ma03_g12080, Ma10_g01540, Ma08_g11800, Ma06_g32780, Ma04_g35950, Ma09_g02300, Ma06_g27210, Ma02_g17020, Ma11_g14610,
Ma09_g11930, Ma00_g01210, Ma09_g18650, Ma06_g24060, Ma03_g20650, Ma10_g19130, Ma07_g03910, Ma09_g17920, Ma01_g23110, Ma03_g00420, Ma02_g00910, Ma08_g12370, Ma02_g01320, Ma04_g30100, Ma08_g17860, Ma10_g15920, Ma02_g18810, Ma01_g07910, Ma10_g04420, Ma06_g04430, Ma02_g21900, Ma05_g26940, Ma07_g06320, Ma04_g11070, Ma08_g22920,
Ma02_g23510, Ma10_g23950, Ma06_g05730, Ma09_g21840, Ma11_g18010, Ma07_g20990, Ma11_g11300, Ma06_g18350, Ma06_g35330, Ma09_g19630, Ma04_g07280, Ma04_g01350, Ma11_g06880, Ma05_g12030, Ma09_g29930, Ma08_g14910, Ma02_g02630, Ma09_g17460, Ma03_g00030, Ma10_g26500, Ma03_g32660, Ma09_g23140, Ma02_g14450, Ma10_g16010, Ma09_g01370,
Ma04_g23340, Ma08_g05130, Ma05_g19160, Ma02_g09870, Ma03_g16310, Ma09_g04240, Ma03_g20390, Ma10_g01730, Ma10_g19970, Ma04_g03990, Ma04_g32660, Ma10_g27740, Ma04_g34780, Ma05_g04030, Ma03_g14180, Ma01_g15940, Ma11_g24590, Ma09_g06930, Ma10_g26800, Ma06_g36470, Ma05_g09200, Ma05_g31320, Ma04_g35460, Ma06_g25550, Ma03_g13810,
Ma10_g17350, Ma08_g09470, Ma05_g17200, Ma09_g14370, Ma11_g20280, Ma08_g16930, Ma03_g31070, Ma09_g03190, Ma05_g15500, Ma06_g33280, Ma05_g25510, Ma04_g18430, Ma01_g05340, Ma04_g17980, Ma08_g26610, Ma03_g06410, Ma06_g03850, Ma07_g02170, Ma05_g25200, Ma01_g04870, Ma01_g19330, Ma06_g26900, Ma07_g16370, Ma08_g27210, Ma06_g33190,
Ma08_g11600, Ma08_g10640, Ma04_g16770, Ma04_g31120, Ma10_g21500, Ma03_g01540, Ma09_g09230, Ma11_g18140, Ma08_g16560, Ma03_g06710, Ma08_g13630, Ma01_g04340, Ma07_g11380, Ma04_g06480, Ma04_g06410, Ma10_g09750, Ma07_g07640, Ma03_g02650, Ma10_g00810, Ma03_g09270, Ma05_g13300, Ma02_g10970, Ma01_g01350, Ma02_g18350, Ma10_g00380,
Ma06_g33890, Ma11_g07910, Ma06_g28440, Ma10_g23330, Ma07_g14030, Ma05_g01890, Ma03_g28630, Ma02_g10880, Ma06_g16500, Ma04_g38510, Ma11_g17150, Ma04_g39030, Ma03_g11720, Ma06_g19050, Ma06_g38080, Ma01_g13110, Ma08_g19830, Ma01_g22230, Ma06_g23390, Ma03_g17760, Ma06_g07650, Ma03_g32600, Ma07_g28500, Ma07_g08690, Ma06_g27010,
Ma08_g19780, Ma02_g10790, Ma10_g14220, Ma06_g02280, Ma05_g13360, Ma07_g20810, Ma04_g02730, Ma10_g02320, Ma08_g25400, Ma05_g26400, Ma04_g29870, Ma03_g16500, Ma05_g28950, Ma11_g24060, Ma04_g12160, Ma06_g12120, Ma06_g03170, Ma04_g23550, Ma09_g19600, Ma07_g22330, Ma07_g13200, Ma02_g15270, Ma03_g14800, Ma06_g13300, Ma05_g18560,
Ma09_g10950, Ma05_g04610, Ma11_g21940, Ma10_g27770, Ma07_g26730, Ma07_g13090, Ma09_g22080, Ma09_g22730, Ma06_g04170, Ma08_g09860, Ma07_g29050, Ma03_g19490, Ma09_g00280, Ma02_g23600, Ma02_g02920, Ma08_g23910, Ma09_g06150, Ma09_g01670, Ma05_g05820, Ma06_g33440, Ma08_g18460, Ma05_g24870, Ma10_g30230, Ma07_g00480, Ma01_g18330,
Ma04_g26390, Ma04_g22430, Ma02_g23650, Ma08_g14960, Ma10_g16160, Ma05_g07420, Ma00_g01720, Ma08_g11420, Ma04_g07010, Ma00_g04130, Ma08_g01760, Ma09_g23270, Ma06_g25650, Ma08_g01070, Ma08_g07130, Ma02_g16800, Ma06_g32910, Ma05_g31750, Ma11_g21600, Ma01_g01500, Ma05_g10220, Ma03_g30850, Ma10_g16990, Ma02_g17950, Ma07_g02470,
Ma05_g22010, Ma10_g09100, Ma03_g04500, Ma10_g05420, Ma09_g10160, Ma08_g23500, Ma07_g05830, Ma08_g25570, Ma07_g16410, Ma11_g09680, Ma06_g07830, Ma04_g10570, Ma04_g02440, Ma09_g18630, Ma08_g19590, Ma04_g33570, Ma03_g07050, Ma01_g01040, Ma08_g07490, Ma07_g22200, Ma09_g00560, Ma04_g11380, Ma01_g06820, Ma08_g20930, Ma02_g14880,
Ma06_g04820, Ma03_g20040, Ma06_g03010, Ma11_g23410, Ma10_g10210, Ma10_g30140, Ma03_g13890, Ma05_g05240, Ma09_g00890, Ma01_g20010, Ma07_g22320, Ma06_g17510, Ma04_g16660, Ma06_g32530, Ma08_g02520, Ma08_g16670, Ma04_g10060, Ma07_g14120, Ma05_g12720, Ma01_g18760, Ma02_g09720, Ma11_g02120, Ma05_g21450, Ma02_g22890, Ma07_g10540,
Ma03_g03070, Ma10_g28630, Ma09_g06550, Ma06_g10180, Ma01_g23140, Ma08_g00880, Ma05_g15120, Ma08_g32760, Ma04_g31730, Ma05_g29280, Ma05_g08630, Ma06_g20420, Ma09_g24060, Ma09_g17890, Ma08_g34810, Ma09_g28720, Ma05_g18710, Ma04_g12050, Ma03_g26280, Ma11_g16180, Ma04_g16460, Ma08_g28630, Ma10_g26000, Ma01_g19610, Ma06_g17950,
Ma05_g31080, Ma04_g21570, Ma07_g28120, Ma11_g08330, Ma06_g23160, Ma10_g19310, Ma10_g01350, Ma02_g24160, Ma05_g05400, Ma05_g09060, Ma08_g09840, Ma07_g16910, Ma08_g06190, Ma05_g26180, Ma04_g19440, Ma02_g20140, Ma00_g01900, Ma04_g31880, Ma03_g33630, Ma06_g31880, Ma04_g31420, Ma09_g29910, Ma09_g05500, Ma11_g14510, Ma08_g07040,
Ma03_g33070, Ma06_g04010, Ma06_g17890, Ma07_g04290, Ma10_g24030, Ma05_g15350, Ma08_g21180, Ma08_g09680, Ma09_g20610, Ma09_g17040, Ma05_g22690, Ma04_g35070, Ma09_g19720, Ma11_g16400, Ma04_g04130, Ma01_g18380, Ma04_g40120, Ma08_g19560, Ma06_g20690, Ma02_g18400, Ma01_g05260, Ma10_g25740, Ma07_g24410, Ma05_g01100, Ma01_g09560,
Ma05_g10370, Ma05_g08560, Ma04_g02450, Ma04_g33490, Ma03_g18190, Ma06_g30550, Ma08_g33630, Ma11_g09730, Ma02_g08540, Ma09_g01000, Ma02_g02820, Ma04_g19530, Ma10_g25560, Ma04_g13770, Ma04_g05760, Ma02_g03210, Ma09_g13790, Ma03_g09300, Ma07_g04710, Ma08_g07420, Ma10_g15850, Ma09_g17750, Ma05_g11800, Ma03_g30480, Ma03_g18060,
Ma07_g20400, Ma08_g22620, Ma10_g15390, Ma06_g09740, Ma04_g08120, Ma09_g14590, Ma06_g32350, Ma07_g19470, Ma05_g13490, Ma05_g17940, Ma10_g10710, Ma07_g17960, Ma10_g12340, Ma03_g19900, Ma02_g21780, Ma09_g08260, Ma05_g01880, Ma11_g10680, Ma04_g18800, Ma11_g11940, Ma06_g09410, Ma11_g21970, Ma11_g20640, Ma09_g25490, Ma03_g19100,
Ma00_g05080, Ma06_g38940, Ma04_g14900, Ma08_g19600, Ma02_g14820, Ma03_g09830, Ma08_g15710, Ma08_g05220, Ma03_g04120, Ma04_g27680, Ma03_g22420, Ma03_g15150, Ma02_g10760, Ma08_g08930, Ma02_g18680, Ma05_g01190, Ma03_g22150, Ma10_g07670, Ma11_g08570, Ma10_g27860, Ma06_g29370, Ma08_g05010, Ma10_g28540, Ma03_g22000, Ma06_g30610,
Ma08_g16250, Ma11_g21420, Ma08_g02330, Ma02_g11530, Ma08_g26560, Ma09_g22050, Ma07_g15060, Ma09_g17870, Ma11_g09030, Ma03_g25760, Ma04_g07960, Ma03_g15090, Ma03_g21980, Ma08_g02000, Ma05_g22710, Ma03_g20320, Ma04_g34240, Ma05_g30630, Ma07_g12330, Ma03_g28640, Ma11_g18690, Ma01_g09550, Ma07_g28550, Ma04_g05700, Ma03_g04100,
Ma08_g21520, Ma03_g15190, Ma02_g19770, Ma09_g15170, Ma10_g10180, Ma03_g02860, Ma03_g25080, Ma06_g03870, Ma09_g25590, Ma10_g07550, Ma10_g17130, Ma11_g21100, Ma09_g15910, Ma03_g08530, Ma03_g25780, Ma04_g37720, Ma11_g23470, Ma04_g09020, Ma06_g32580, Ma10_g00620, Ma10_g26110, Ma04_g34820, Ma10_g24710, Ma11_g08880, Ma10_g12260,
Ma04_g35590, Ma03_g23580, Ma00_g02330, Ma10_g30050, Ma07_g06520, Ma05_g31550, Ma10_g13330, Ma05_g06310, Ma04_g36040, Ma08_g23440, Ma08_g22290, Ma04_g27990, Ma06_g33040, Ma04_g13820, Ma03_g12830, Ma04_g07220, Ma02_g06320, Ma04_g30130, Ma02_g16070, Ma01_g03440, Ma03_g07620, Ma11_g02060, Ma02_g08590, Ma11_g04740, Ma03_g24370,
Ma08_g22330, Ma03_g18210, Ma02_g16270, Ma05_g30040, Ma07_g01230, Ma04_g05020, Ma03_g12840, Ma10_g17910, Ma06_g04490, Ma02_g15550, Ma11_g06540, Ma09_g06230, Ma02_g21620, Ma02_g00520, Ma08_g02350, Ma03_g32010, Ma01_g17910, Ma03_g02030, Ma06_g28620, Ma06_g15160, Ma10_g02270, Ma10_g22580, Ma06_g18050, Ma07_g20280, Ma11_g06360,
Ma07_g10330, Ma07_g10820, Ma05_g13160, Ma11_g04730, Ma05_g20620, Ma04_g26220, Ma07_g17970, Ma05_g09090, Ma09_g23570, Ma02_g21810, Ma10_g12010, Ma01_g05860, Ma08_g34780, Ma06_g05110, Ma08_g07600, Ma06_g10650, Ma01_g21570, Ma05_g21950, Ma03_g09310, Ma07_g25080, Ma10_g22250, Ma04_g04550, Ma10_g02400, Ma06_g25520, Ma06_g19610,
Ma10_g11300, Ma04_g30070, Ma02_g01150, Ma02_g23550, Ma08_g10600, Ma06_g14930, Ma08_g26420, Ma05_g10030, Ma09_g08640, Ma11_g18500, Ma05_g18660, Ma07_g15840, Ma03_g15930, Ma11_g19830, Ma07_g06730, Ma01_g15430, Ma06_g36390, Ma03_g29510, Ma09_g28310, Ma09_g08540, Ma04_g16680, Ma08_g08640, Ma04_g34420, Ma04_g01110, Ma04_g06820,
Ma04_g11180, Ma08_g01100, Ma00_g00190, Ma05_g08020, Ma05_g15230, Ma03_g31810, Ma11_g20050, Ma01_g17410, Ma01_g01580, Ma08_g30790, Ma11_g07870, Ma11_g23940, Ma09_g14120, Ma04_g24150, Ma09_g10800, Ma06_g25620, Ma09_g11140, Ma09_g21950, Ma11_g12730, Ma06_g16250, Ma05_g07570, Ma02_g19840, Ma09_g26110, Ma05_g01090, Ma10_g01280,
Ma09_g24550, Ma01_g15000, Ma03_g03360, Ma04_g07120, Ma08_g22950, Ma02_g08180, Ma11_g03860, Ma03_g08590, Ma06_g28830, Ma10_g14150, Ma07_g13760, Ma08_g13160, Ma07_g27080, Ma09_g20900, Ma04_g08870, Ma04_g10880, Ma06_g35260, Ma07_g21790, Ma02_g20610, Ma06_g26490, Ma06_g14870, Ma07_g28000, Ma05_g23910, Ma09_g00570, Ma08_g22320,
Ma09_g04360, Ma09_g04950, Ma04_g14590, Ma02_g21280, Ma09_g03010, Ma02_g11050, Ma11_g08730, Ma08_g15970, Ma09_g15440, Ma02_g04710, Ma07_g11020, Ma09_g01710, Ma11_g09210, Ma09_g18950, Ma07_g11240, Ma11_g15180, Ma04_g01460, Ma10_g18800, Ma06_g19530, Ma08_g17390, Ma02_g06600, Ma07_g05950, Ma04_g10430, Ma04_g08700, Ma03_g31640,
Ma11_g10130, Ma04_g23910, Ma06_g00910, Ma10_g09520, Ma11_g03370, Ma05_g18130, Ma07_g08110, Ma10_g17650, Ma07_g19940, Ma10_g28320, Ma05_g31600, Ma07_g27510, Ma08_g24370, Ma05_g25740, Ma10_g29870, Ma06_g17470, Ma08_g06780, Ma06_g37870, Ma08_g01970, Ma06_g36230, Ma03_g22010, Ma10_g31080, Ma09_g10920, Ma11_g15900, Ma01_g12260,
Ma03_g12290, Ma04_g21170, Ma10_g10400, Ma04_g36680, Ma08_g24540, Ma00_g03570, Ma10_g14990, Ma11_g18300, Ma11_g08080, Ma02_g22170, Ma08_g24110, Ma04_g33540, Ma07_g03740, Ma02_g20240, Ma01_g01710, Ma01_g12040, Ma09_g07970, Ma08_g20970, Ma10_g06810, Ma03_g26290, Ma11_g02050, Ma01_g15360, Ma02_g02200, Ma04_g39270, Ma04_g38770,
Ma03_g12010, Ma11_g02940, Ma05_g07030, Ma04_g36990, Ma06_g08910, Ma07_g08130, Ma03_g18860, Ma07_g07800, Ma07_g16020, Ma09_g02530, Ma08_g29870, Ma07_g02850, Ma01_g22310, Ma07_g08670, Ma01_g05550, Ma07_g05650, Ma05_g07160, Ma00_g04570, Ma09_g15040, Ma09_g20250, Ma08_g13830, Ma06_g38380, Ma10_g22970, Ma05_g12310, Ma01_g08010,
Ma07_g11090, Ma11_g15890, Ma01_g04920, Ma07_g10420, Ma05_g06550, Ma03_g07840, Ma01_g22010, Ma08_g30660, Ma05_g24500, Ma10_g01750, Ma11_g03160, Ma05_g32040, Ma05_g30220, Ma06_g20370, Ma01_g13870, Ma09_g16450, Ma10_g30810, Ma03_g27640, Ma02_g23680, Ma09_g28920, Ma03_g31190, Ma04_g07000, Ma01_g13260, Ma09_g00580, Ma05_g02140,
Ma11_g02690, Ma07_g23230, Ma04_g03780, Ma09_g30060, Ma07_g24870, Ma06_g06280, Ma03_g02280, Ma05_g22580, Ma01_g10120, Ma02_g23540, Ma08_g25660, Ma07_g22470, Ma03_g13350, Ma07_g23890, Ma07_g05120, Ma01_g07920, Ma02_g02570, Ma07_g08230, Ma04_g20210, Ma09_g15050, Ma03_g19830, Ma06_g07970, Ma10_g28690, Ma10_g03380, Ma03_g05460,
Ma06_g34270, Ma07_g19890, Ma09_g04460, Ma01_g10440, Ma06_g34010, Ma05_g23640, Ma02_g18320, Ma09_g05330, Ma02_g20990, Ma06_g14150, Ma08_g20910, Ma06_g33400, Ma08_g09070, Ma10_g13000, Ma08_g05590, Ma06_g34600, Ma06_g33960, Ma09_g05490, Ma04_g07560, Ma04_g14140, Ma03_g15290, Ma04_g33780, Ma09_g03740, Ma03_g31090, Ma08_g27190,
Ma09_g07040, Ma11_g05610, Ma08_g04000, Ma05_g30750, Ma10_g12990, Ma00_g01870, Ma09_g10630, Ma04_g34300, Ma11_g19990, Ma05_g23340, Ma04_g06440, Ma10_g05870, Ma08_g22440, Ma04_g11930, Ma11_g03780, Ma01_g19960, Ma06_g18230, Ma06_g08100, Ma08_g12590, Ma05_g05440, Ma03_g14420, Ma04_g36060, Ma01_g16070, Ma01_g06910, Ma10_g30440,
Ma05_g31830, Ma04_g33840, Ma04_g38170, Ma07_g27480, Ma10_g06070, Ma07_g05300, Ma06_g33980, Ma04_g05770, Ma09_g19200, Ma09_g20790, Ma02_g00460, Ma08_g01650, Ma04_g19450, Ma03_g29650, Ma11_g20110, Ma07_g28380, Ma05_g28070, Ma03_g16440, Ma11_g22950, Ma07_g25400, Ma08_g09810, Ma08_g14280, Ma07_g27560, Ma06_g20000, Ma01_g04590,
Ma04_g01080, Ma03_g30740, Ma07_g12370, Ma07_g25120, Ma05_g02230, Ma10_g07350, Ma06_g29000, Ma04_g03280, Ma02_g06070, Ma04_g06670, Ma07_g07830, Ma06_g15090, Ma08_g12890, Ma02_g08090, Ma11_g16150, Ma09_g09930, Ma01_g23030, Ma10_g22130, Ma03_g21090, Ma09_g16630, Ma03_g22620, Ma03_g13610, Ma07_g23500, Ma02_g22640, Ma10_g19950,
Ma05_g22750, Ma05_g12620, Ma06_g37950, Ma03_g14020, Ma02_g16200, Ma04_g29700, Ma11_g10380, Ma11_g16200, Ma10_g16450, Ma05_g30170, Ma09_g02510, Ma09_g07750, Ma02_g15250, Ma10_g22350, Ma07_g27530, Ma02_g16540, Ma11_g11950, Ma05_g27250, Ma01_g03060, Ma04_g34950, Ma11_g00330, Ma10_g26420, Ma11_g07940, Ma05_g25910, Ma11_g10710,
Ma08_g27240, Ma07_g01220, Ma05_g07360, Ma06_g35780, Ma05_g24390, Ma05_g09970, Ma06_g28540, Ma10_g03630, Ma09_g30350, Ma10_g04290, Ma03_g08080, Ma09_g13730, Ma03_g13000, Ma11_g06080, Ma07_g28230, Ma11_g22930, Ma03_g00620, Ma06_g04380, Ma04_g18540, Ma04_g03270, Ma09_g09890, Ma05_g08960, Ma08_g17170, Ma06_g26180, Ma07_g23150,
Ma10_g06270, Ma04_g25970, Ma00_g01930, Ma06_g10610, Ma01_g00720, Ma09_g09410, Ma07_g06960, Ma10_g07400, Ma06_g17380, Ma04_g36900, Ma05_g23590, Ma03_g30440, Ma02_g04860, Ma09_g28160, Ma10_g30350, Ma06_g25630, Ma01_g19570, Ma09_g18260, Ma05_g01930, Ma07_g08120, Ma08_g21220, Ma04_g02230, Ma10_g11650, Ma03_g03310, Ma09_g16130,
Ma08_g17700, Ma07_g22050, Ma02_g18870, Ma08_g22220, Ma04_g16800, Ma09_g20720, Ma03_g27160, Ma06_g10540, Ma10_g06690, Ma07_g00700, Ma04_g26400, Ma06_g01820, Ma01_g17020, Ma01_g20210, Ma03_g17410, Ma04_g06190, Ma10_g09290, Ma05_g00440, Ma06_g05020, Ma06_g21740, Ma10_g07100, Ma07_g26170, Ma03_g00600, Ma09_g01940, Ma03_g22390,
Ma04_g29760, Ma09_g28730, Ma09_g14430, Ma08_g03990, Ma07_g21560, Ma03_g27360, Ma01_g06330, Ma06_g37460, Ma11_g25090, Ma02_g00690, Ma03_g30570, Ma02_g25170, Ma03_g23600, Ma11_g14670, Ma09_g14020, Ma05_g13520, Ma10_g07760, Ma04_g30630, Ma10_g24630, Ma08_g22800, Ma04_g11250, Ma09_g01610, Ma08_g09100, Ma11_g00350, Ma05_g20850,
Ma05_g32010, Ma04_g25910, Ma07_g14780, Ma01_g15800, Ma01_g18490, Ma02_g09470, Ma07_g05260, Ma06_g05390, Ma05_g05190, Ma07_g00880, Ma09_g08900, Ma06_g19400, Ma04_g35660, Ma09_g23320, Ma10_g04890, Ma09_g08500, Ma08_g01810, Ma03_g29150, Ma01_g15590, Ma04_g20130, Ma10_g21430, Ma04_g13420, Ma01_g20750, Ma04_g19580, Ma04_g34660,
Ma03_g03320, Ma04_g22610, Ma08_g13900, Ma04_g03420, Ma09_g29900, Ma08_g00310, Ma02_g08340, Ma06_g32310, Ma08_g04630, Ma11_g01400, Ma06_g11800, Ma02_g09310, Ma05_g27920, Ma07_g23270, Ma03_g27410, Ma08_g27340, Ma10_g08270, Ma05_g10960, Ma08_g28920, Ma11_g21730, Ma10_g01760, Ma09_g11660, Ma04_g23660, Ma06_g09030, Ma03_g09870,
Ma04_g22200, Ma06_g19700, Ma10_g08560, Ma09_g03200, Ma06_g07490, Ma01_g06450, Ma09_g06820, Ma06_g02350, Ma07_g20590, Ma04_g38740, Ma09_g10930, Ma10_g09160, Ma11_g02420, Ma10_g19680, Ma10_g25630, Ma06_g19920, Ma02_g10060, Ma11_g02250, Ma11_g20740, Ma06_g34110, Ma04_g39780, Ma02_g23770, Ma10_g11820, Ma04_g25030, Ma11_g10550,
Ma03_g17310, Ma08_g28030, Ma01_g13320, Ma01_g12660, Ma06_g11920, Ma05_g11500, Ma10_g09680, Ma04_g15040, Ma02_g00860, Ma11_g15120, Ma11_g01420, Ma06_g35420, Ma03_g09840, Ma02_g09680, Ma04_g20900, Ma02_g22310, Ma10_g21150, Ma04_g08070, Ma03_g21970, Ma10_g29920, Ma10_g00340, Ma03_g03520, Ma03_g12980, Ma03_g28740, Ma10_g13650,
Ma03_g06140, Ma07_g19650, Ma01_g18580, Ma08_g29460, Ma02_g16380, Ma07_g09340, Ma09_g24820, Ma07_g09980, Ma11_g03440, Ma06_g27580, Ma10_g06280, Ma01_g22850, Ma08_g26330, Ma10_g14950, Ma05_g06780, Ma10_g26130, Ma11_g21160, Ma04_g15540, Ma03_g13030, Ma11_g05460, Ma05_g03230, Ma10_g14490, Ma06_g34190, Ma07_g22090, Ma03_g11420,
Ma08_g33520, Ma02_g20230, Ma04_g23490

Organelle machinery (138):
Ma10_g24260, Ma10_g24220, Ma04_g27360, Ma01_g01380, Ma04_g01790, Ma06_g00280, Ma10_g30430, Ma10_g30270, Ma10_g30600, Ma04_g01880, Ma10_g01300, Ma10_g30570, Ma10_g30480, Ma07_g17110, Ma10_g30580, Ma10_g23780, Ma10_g30500, Ma09_g12050, Ma05_g25670, Ma10_g13930, Ma10_g24180, Ma05_g19180, Ma10_g30530, Ma10_g23820, Ma01_g19290,
Ma04_g01830, Ma10_g23840, Ma08_g27780, Ma10_g24110, Ma11_g15590, Ma10_g30630, Ma10_g24190, Ma05_g03500, Ma04_g29580, Ma07_g04970, Ma10_g30280, Ma04_g02110, Ma03_g10940, Ma03_g29400, Ma10_g27120, Ma04_g01840, Ma03_g02540, Ma10_g07880, Ma11_g00740, Ma10_g30540, Ma08_g28950, Ma10_g24140, Ma10_g24270, Ma10_g24080, Ma07_g22390,
Ma10_g24230, Ma10_g24250, Ma06_g00300, Ma10_g30610, Ma10_g24130, Ma03_g26060, Ma04_g01870, Ma05_g12140, Ma02_g08200, Ma10_g24320, Ma10_g09510, Ma04_g01820, Ma11_g07660, Ma10_g30550, Ma04_g01850, Ma10_g24160, Ma04_g19120, Ma01_g09190, Ma10_g07890, Ma06_g32930, Ma04_g02120, Ma10_g01310, Ma10_g24240, Ma10_g24200, Ma02_g10430,
Ma03_g23700, Ma04_g36810, Ma04_g01780, Ma10_g30590, Ma08_g26620, Ma10_g24370, Ma03_g31100, Ma10_g30490, Ma10_g24350, Ma06_g03060, Ma10_g07900, Ma03_g10080, Ma10_g24300, Ma10_g24360, Ma03_g28810, Ma11_g21880, Ma07_g26010, Ma07_g24520, Ma01_g00260, Ma04_g01890, Ma10_g27140, Ma00_g01170, Ma10_g24380, Ma01_g00250, Ma04_g01800,
Ma06_g24730, Ma06_g00310, Ma10_g02300, Ma04_g18990, Ma11_g04460, Ma07_g22230, Ma10_g30290, Ma10_g24210, Ma04_g01860, Ma01_g11570, Ma10_g24070, Ma10_g23830, Ma04_g39400, Ma10_g24170, Ma10_g02960, Ma10_g24060, Ma10_g24100, Ma05_g02380, Ma04_g01020, Ma10_g30510, Ma10_g01290, Ma01_g00240, Ma00_g04760, Ma05_g21140, Ma10_g24340,
Ma05_g22970, Ma10_g24120, Ma04_g00910, Ma10_g31320, Ma10_g24390, Ma10_g24090, Ma04_g19130, Ma01_g10200, Ma10_g01320, Ma06_g04260, Ma10_g24310, Ma10_g24290, Ma01_g00270

MapMan bin: RNA biosynthesis
Identifier: 15
Child terms with annotated genes: RNA biosynthesis > DNA-dependent RNA polymerase (Pol) complexes (33); RNA biosynthesis > RNA polymerase I-dependent transcription (9); RNA biosynthesis > RNA polymerase II-dependent transcription (216); RNA biosynthesis > RNA polymerase III-dependent transcription (29); RNA biosynthesis > transcriptional regulation (3478); RNA biosynthesis > organelle machinery (138)
